AGORA2 Bacillus massiliosenegalensis JC6: Alanine and aspartate metabolism
Organism: Bacillus massiliosenegalensis JC6
9 reactions and 17 genes.

- L-alanine + glyoxylate -> Glycine + Pyruvate in the cytosol. Alanine glyoxylate aminotransferase (irreversible) (EC 2.6.1.44), encoded by BMSHG_RS13970 and BMSHG_RS13970. MetaNetX MNXR574.
- L-alanine + Water + Nicotinamide adenine dinucleotide <-> proton + Nicotinamide adenine dinucleotide - reduced + Ammonium + Pyruvate in the cytosol. Alanine dehydrogenase (EC 1.4.1.1), encoded by BMSHG_RS12685 or BMSHG_RS22315. MetaNetX MNXR81648.
- L-alanine <-> D-alanine in the cytosol. Alanine Racemase (EC 5.1.1.1), encoded by BMSHG_RS25800 or BMSHG_RS20865. Rhea 20252; KEGG R00401; MetaNetX MNXR95693.
- 2 D-alanine + ATP -> ADP + D-Alanyl-D-alanine + proton + hydrogenphosphate in the cytosol. D-alanine--D-alanine ligase (EC 6.3.2.4), no gene assigned. MetaNetX MNXR614.
- D-alanine + Flavin adenine dinucleotide oxidized + Water -> Flavin adenine dinucleotide reduced + Ammonium + Pyruvate in the cytosol. D-Amino acid dehydrogenase (EC 1.4.99.1), encoded by BMSHG_RS04115. MetaNetX MNXR82105.
- L-asparagine + Water -> L-aspartate + Ammonium in the cytosol. L-Asparagine Amidohydrolase / Cyanoamino Acid Metabolism / Nitrogen Metabolism Ec:3.5.1.1 Ec:3.5.1.38, encoded by BMSHG_RS10095. MetaNetX MNXR81754.
- L-aspartate + ATP + L-citrulline -> AMP + N(omega)-(L-Arginino)succinate + proton + Diphosphate in the cytosol. Argininosuccinate Synthase (EC 6.3.4.5), encoded by BMSHG_RS12705. Rhea 10935; KEGG R01954; MetaNetX MNXR95949.
- N(omega)-(L-Arginino)succinate <-> L-arginine + Fumarate in the cytosol. Argininosuccinate Lyase (EC 4.3.2.1), encoded by BMSHG_RS12700. Rhea 24023; KEGG R01086; MetaNetX MNXR95948.
- 2-Oxoglutarate + L-aspartate <-> L-glutamate + Oxaloacetate in the cytosol. Aspartate Transaminase (EC 2.6.1.1), encoded by BMSHG_RS19315 or BMSHG_RS18740 or BMSHG_RS18430 or BMSHG_RS06305 or BMSHG_RS09200 or BMSHG_RS03905 or BMSHG_RS18370 or BMSHG_RS06315. Rhea 21827; KEGG R00355; MetaNetX MNXR96079.